Pathway: Bacterial secretion system - Capnocytophaga leadbetteri
KEGG pathway clk03070
Organism: Capnocytophaga leadbetteri (Prokaryotes > Bacteria > Bacteroidota > Capnocytophaga)
The steps and any description are KEGG's general ones. This genome's genes are matched to them by orthology.
Class: Environmental Information Processing > Membrane transport

[Genes]
  CGC53_00905: transporter [K12340]
  CGC53_01650: transporter [K12340]
  CGC53_03155: transporter [K12340]
  CGC53_07150: transporter [K12340]
  CGC53_02000: protein translocase subunit SecDF [K12257]
  secE (CGC53_07700): preprotein translocase subunit SecE [K03073]
  CGC53_08265: preprotein translocase subunit SecG [K03075]
  CGC53_04265: preprotein translocase subunit SecY [K03076]
  yajC (CGC53_09815): preprotein translocase subunit YajC [K03210]
  CGC53_10265: membrane protein insertase YidC [K03217]
  secA (CGC53_07765): preprotein translocase subunit SecA [K03070; EC 7.4.2.8]
  CGC53_01860: signal recognition particle-docking protein FtsY [K03110]
  CGC53_10165: signal recognition particle protein [K03106; EC 3.6.5.4]
  CGC53_04915: Sec-independent protein translocase TatA [K03116]
  CGC53_05490: twin-arginine translocase TatA/TatE family subunit [K03116]
  tatC (CGC53_02505): twin-arginine translocase subunit TatC [K03118]
